Pathway: Teichoic acid biosynthesis - Streptococcus troglodytae
KEGG pathway strg00552
Organism: Streptococcus troglodytae (Prokaryotes > Bacteria > Bacilli > Streptococcus)
Derived from the reference map by orthology, which does not show that the pathway is active here.
Class: Metabolism > Glycan biosynthesis and metabolism

Reactions
  di-trans,poly-cis-Undecaprenyl diphosphate => di-trans,poly-cis-Undecaprenyl phosphate. di-trans,poly-cis-Undecaprenyl diphosphate + H2O <=> di-trans,poly-cis-Undecaprenyl phosphate + Orthophosphate (R05627, EC 3.6.1.27). Catalysed by undecaprenyl-diphosphatase: bacA (SRT_18660).
  D-Alanine + (DAG)1 (Glc)2 (GlcNAc)1 (Gro)2 (*)1 (P)2 => (Ala)1 (DAG)1 (Glc)2 (GlcNAc)1 (Gro)2 (*)1 (P)2. ATP + D-Alanine + G13185 <=> AMP + Diphosphate + G13186 (R12812, EC 6.1.1.13). Catalysed by D-alanine--poly(phosphoribitol) ligase subunit 1: dltA (SRT_04380); membrane protein involved in D-alanine export: dltB (SRT_04390); D-alanine transfer protein: dltD (SRT_04410); D-alanine--poly(phosphoribitol) ligase subunit 2: dltC (SRT_04400).
  D-Alanine + (DAG)1 (Gal)2 (Glc)1 (Gro)2 (*)1 (P)2 => (Ala)1 (DAG)1 (Gal)2 (Glc)1 (Gro)2 (*)1 (P)2. ATP + D-Alanine + G13192 <=> AMP + Diphosphate + G13193 (R12904, EC 6.1.1.13). Catalysed by D-alanine--poly(phosphoribitol) ligase subunit 1: dltA; membrane protein involved in D-alanine export: dltB; D-alanine transfer protein: dltD; D-alanine--poly(phosphoribitol) ligase subunit 2: dltC.
  UDP-N-acetyl-D-glucosamine + di-trans,poly-cis-Undecaprenyl phosphate => N-Acetyl-alpha-D-glucosaminyl-diphospho-ditrans,octacis-undecaprenol. UDP-N-acetyl-D-glucosamine + di-trans,poly-cis-Undecaprenyl phosphate <=> N-Acetyl-alpha-D-glucosaminyl-diphospho-ditrans,octacis-undecaprenol + UMP (R12859, EC 2.7.8.33). Catalysed by UDP-GlcNAc:undecaprenyl-phosphate/decaprenyl-phosphate GlcNAc-1-phosphate transferase: rgpG (SRT_18640).
  D-Alanine + alpha-Glycosylated WTA => (Ala)1 (Glc)1 (GlcNAc)1 (Gro)2 (ManNAc)1 (*)1 (P)2 (PP-Und)1. ATP + D-Alanine + alpha-Glycosylated WTA <=> AMP + Diphosphate + G13180 (R12863, EC 6.1.1.13). Catalysed by D-alanine--poly(phosphoribitol) ligase subunit 1: dltA; membrane protein involved in D-alanine export: dltB; D-alanine transfer protein: dltD; D-alanine--poly(phosphoribitol) ligase subunit 2: dltC.
  D-Alanine + beta-Glycosylated WTA => (Ala)1 (Glc)1 (GlcNAc)1 (Gro)1 (ManNAc)1 (Rib-ol)2 (*)1 (P)3 (PP-Und)1. ATP + D-Alanine + beta-Glycosylated WTA <=> AMP + Diphosphate + G13171 (R12867, EC 6.1.1.13). Catalysed by D-alanine--poly(phosphoribitol) ligase subunit 1: dltA; membrane protein involved in D-alanine export: dltB; D-alanine transfer protein: dltD; D-alanine--poly(phosphoribitol) ligase subunit 2: dltC.
  D-Alanine + alpha-O-GlcNAcylated WTA => (Ala)1 (GlcNAc)2 (Gro)2 (ManNAc)1 (Rib-ol)1 (*)1 (P)3 (PP-Und)1. ATP + D-Alanine + alpha-O-GlcNAcylated WTA <=> AMP + Diphosphate + G13175 (R12871, EC 6.1.1.13). Catalysed by D-alanine--poly(phosphoribitol) ligase subunit 1: dltA; membrane protein involved in D-alanine export: dltB; D-alanine transfer protein: dltD; D-alanine--poly(phosphoribitol) ligase subunit 2: dltC.
  D-Alanine + beta-O-GlcNAcylated WTA => (Ala)1 (GlcNAc)2 (Gro)2 (ManNAc)1 (Rib-ol)1 (*)1 (P)3 (PP-Und)1. ATP + D-Alanine + beta-O-GlcNAcylated WTA <=> AMP + Diphosphate + G13177 (R12873, EC 6.1.1.13). Catalysed by D-alanine--poly(phosphoribitol) ligase subunit 1: dltA; membrane protein involved in D-alanine export: dltB; D-alanine transfer protein: dltD; D-alanine--poly(phosphoribitol) ligase subunit 2: dltC.
  D-Alanine + (GlcNAc)2 (Gro)2 (ManNAc)1 (Rib-ol)1 (*)1 (P)3 (PP-Und)1 => (Ala)1 (GlcNAc)2 (Gro)2 (ManNAc)1 (Rib-ol)1 (*)1 (P)3 (PP-Und)1. ATP + D-Alanine + G13178 <=> AMP + Diphosphate + G13179 (R12875, EC 6.1.1.13). Catalysed by D-alanine--poly(phosphoribitol) ligase subunit 1: dltA; membrane protein involved in D-alanine export: dltB; D-alanine transfer protein: dltD; D-alanine--poly(phosphoribitol) ligase subunit 2: dltC.
  Phosphatidylglycerol + Glc2-DAG => GroP-Glc2DAG. Phosphatidylglycerol + Glc2-DAG <=> 1,2-Diacyl-sn-glycerol + GroP-Glc2DAG (R12900, EC 2.7.8.20). Catalysed by lipoteichoic acid synthase: SRT_13610.
  Phosphatidylglycerol + GroP-Glc2DAG => Polyglycerolphosphate lipoteichoic acid. n Phosphatidylglycerol + GroP-Glc2DAG <=> n 1,2-Diacyl-sn-glycerol + Polyglycerolphosphate lipoteichoic acid (R12901). Catalysed by lipoteichoic acid synthase: SRT_13610.
  UDP-D-glucose + 1,2-Diacyl-sn-glycerol => alpha-Glc-DAG. UDP-D-glucose + 1,2-Diacyl-sn-glycerol <=> UDP + alpha-Glc-DAG (R12902, EC 2.4.1.337). Catalysed by 1,2-diacylglycerol 3-alpha-glucosyltransferase: SRT_05320.
  Phosphatidylglycerol + GroP-Gal-Glc-DAG => Polyglycerolphosphate lipoteichoic acid. n Phosphatidylglycerol + GroP-Gal-Glc-DAG <=> n 1,2-Diacyl-sn-glycerol + Polyglycerolphosphate lipoteichoic acid (R12813). Catalysed by lipoteichoic acid synthase: SRT_13610.

Other genes on the map
  SRT_13500: transcriptional regulator [K01005; EC 2.7.8.-]
  brpA (SRT_16960): transcriptional regulator [K01005; EC 2.7.8.-]
